L-arginine biosynthesis in Coleophoma crateriformis

Class: Amino-acid biosynthesis. Proteins placed by automatic annotation (unreviewed entries).

Sub-pathway: L-arginine from L-ornithine and carbamoyl phosphate
Step 3 of 3: argininosuccinate lyase (EC 4.3.2.1). Genes: BP5796_02641 (A0A3D8SYV4)
  2-(N(omega)-L-arginino)succinate = fumarate + L-arginine [RHEA:24020]

Sub-pathway: N(2)-acetyl-L-ornithine from L-glutamate
Step 1 of 4: amino-acid N-acetyltransferase (EC 2.3.1.1). Genes: BP5796_01458 (A0A3D8T0J8)
  L-glutamate + acetyl-CoA = N-acetyl-L-glutamate + CoA + H(+) [RHEA:24292]
Step 1 of 4: amino-acid N-acetyltransferase (EC 2.3.1.1); glutamate N-acetyltransferase (EC 2.3.1.35). Genes: BP5796_08418 (A0A3D8R7U7)
  L-glutamate + acetyl-CoA = N-acetyl-L-glutamate + CoA + H(+) [RHEA:24292]
  N(2)-acetyl-L-ornithine + L-glutamate = N-acetyl-L-glutamate + L-ornithine [RHEA:15349]

Not placed at a step:
Other members. Genes: BP5796_06535 (A0A3D8RP94), BP5796_01746 (A0A3D8T1A2), BP5796_02015 (A0A3D8T2G3)
